Organism: Beta vulgaris subsp. vulgaris
Source: MapMan bin assignment (MapMan store resource 534)

Shuttle factor (4):
bv_016150_fyku bv6_142060_skpy bv2_026730_wmqf bv5_124190_etzx

Shuttle factor (2):
bv8_201790_exjr, bv4_091100_qosi

Shuttle factor (1):
bv9_212540_wrur

Shuttle factor (1):
bv8_192990_fxix

MapMan bin: Protein homeostasis > ubiquitin-proteasome system > membrane-associated protein degradation > ER-associated protein degradation (ERAD) > delivery to proteasome
Identifier: 19.2.4.2.4
Parent bin: Protein homeostasis > ubiquitin-proteasome system > membrane-associated protein degradation > ER-associated protein degradation (ERAD)
Child terms with annotated genes: Protein homeostasis > ubiquitin-proteasome system > membrane-associated protein degradation > ER-associated protein degradation (ERAD) > delivery to proteasome > ubiquitin-proteasome shuttle factor (RAD23) (4); Protein homeostasis > ubiquitin-proteasome system > membrane-associated protein degradation > ER-associated protein degradation (ERAD) > delivery to proteasome > ubiquitin-proteasome shuttle factor (DDI1) (2); Protein homeostasis > ubiquitin-proteasome system > membrane-associated protein degradation > ER-associated protein degradation (ERAD) > delivery to proteasome > ubiquitin-proteasome shuttle factor (DSK2) (1); Protein homeostasis > ubiquitin-proteasome system > membrane-associated protein degradation > ER-associated protein degradation (ERAD) > delivery to proteasome > ubiquitin-proteasome shuttle factor (NUB1) (1)
